MapMan bin: Protein translocation > nucleus > nucleocytoplasmic transport > nuclear pore complex (NPC) > transmembrane ring
Species: Erigeron canadensis
Database: MapMan bin assignment (PLAZA 5.0)
Identifier: 23.5.1.1.4
Parent bin: Protein translocation > nucleus > nucleocytoplasmic transport > nuclear pore complex (NPC)
Child terms with annotated genes: Protein translocation > nucleus > nucleocytoplasmic transport > nuclear pore complex (NPC) > transmembrane ring > nucleoporin (NDC1) (1)

Protein translocation > nucleus > nucleocytoplasmic transport > nuclear pore complex (NPC) > transmembrane ring > nucleoporin (NDC1) (1):
ECA233G5513
